Tetrahydrofolate interconversion in Usitatibacter rugosus

Class: One-carbon metabolism. Proteins placed by automatic annotation (unreviewed entries).

Member: glycine hydroxymethyltransferase (EC 2.1.2.1). Genes: glyA_1 (DSM104443_01620, A0A6M4GTU7), glyA_2 (DSM104443_02600, A0A6M4GX01)
  (6R)-5,10-methylene-5,6,7,8-tetrahydrofolate + glycine + H2O = (6S)-5,6,7,8-tetrahydrofolate + L-serine [RHEA:15481]
Member: methylenetetrahydrofolate reductase (NADH) (EC 1.5.1.54); methylenetetrahydrofolate reductase [NAD(P)H] (EC 1.5.1.20). Genes: metF (DSM104443_03573, A0A6M4H3R1)
  (6S)-5-methyl-5,6,7,8-tetrahydrofolate + NAD(+) = (6R)-5,10-methylene-5,6,7,8-tetrahydrofolate + NADH + H(+) [RHEA:19821]
Member: formate--tetrahydrofolate ligase (EC 6.3.4.3). Genes: fhs (DSM104443_00792, A0A6M4GRJ2)
  (6S)-5,6,7,8-tetrahydrofolate + formate + ATP = (6R)-10-formyltetrahydrofolate + ADP + phosphate [RHEA:20221]
Member: methenyltetrahydrofolate cyclohydrolase (EC 3.5.4.9); methylenetetrahydrofolate dehydrogenase (NADP(+)) (EC 1.5.1.5). Genes: folD (DSM104443_01858, A0A6M4GTW6)
  (6R)-5,10-methenyltetrahydrofolate + H2O = (6R)-10-formyltetrahydrofolate + H(+) [RHEA:23700]
  (6R)-5,10-methylene-5,6,7,8-tetrahydrofolate + NADP(+) = (6R)-5,10-methenyltetrahydrofolate + NADPH [RHEA:22812]
